Organism: Megasphaera vaginalis (ex Srinivasan et al. 2021). Proteins placed by automatic annotation (unreviewed entries).

Sub-pathway: IMP from hypoxanthine
Step 1 of 1: hypoxanthine phosphoribosyltransferase (EC 2.4.2.8). Genes: hpt (HMPREF1250_1607, U7UAN7)
  IMP + diphosphate = hypoxanthine + 5-phospho-alpha-D-ribose 1-diphosphate [RHEA:17973]
  GMP + diphosphate = guanine + 5-phospho-alpha-D-ribose 1-diphosphate [RHEA:25424]

Pathway: IMP biosynthesis via salvage pathway (purine metabolism) in Megasphaera vaginalis (ex Srinivasan et al. 2021).
